MapMan bin: Lipid metabolism > glycerolipid biosynthesis > phosphatidylethanolamine > mitochondrial phosphatidylserine decarboxylation pathway > membrane juxtaposition-dependent route > MICOS complex > component DGS1
Species: Chara braunii
Database: MapMan bin assignment (PLAZA 5.0)
Identifier: 5.2.4.3.2.1.3
Parent bin: Lipid metabolism > glycerolipid biosynthesis > phosphatidylethanolamine > mitochondrial phosphatidylserine decarboxylation pathway > membrane juxtaposition-dependent route > MICOS complex

Genes assigned to this bin (1):
- CBR_g51661
